Lysine biosynthesis in Methanobrevibacter ruminantium M1

Genome GCF_000024185.1 (Euryarchaeota); 7 of 12 orthologous groups present.

- MetL1, Aspartate kinase (COG0527; EC 2.7.2.4): MRU_RS08360 (WP_012956470.1, 405 aa)
  L-aspartate + ATP = 4-phospho-L-aspartate + ADP
- Asd, Aspartate-semialdehyde dehydrogenase (COG0136; EC 1.2.1.11): MRU_RS08345 (WP_012956467.1, 349 aa)
  L-aspartate 4-semialdehyde + phosphate + NADP(+) = 4-phospho-L-aspartate + NADPH + H(+)
- DapA, 4-hydroxy-tetrahydrodipicolinate synthase (COG0329; EC 4.3.3.7): MRU_RS08355 (WP_012956469.1, 297 aa)
  L-aspartate 4-semialdehyde + pyruvate = (2S,4S)-4-hydroxy-2,3,4,5-tetrahydrodipicolinate + H2O + H(+)
- DapB, 4-hydroxy-tetrahydrodipicolinate reductase (COG0289; EC 1.17.1.8): MRU_RS08350 (WP_012956468.1, 272 aa)
  (1) (S)-2,3,4,5-tetrahydrodipicolinate + NAD(+) + H2O = (2S,4S)-4-hydroxy-2,3,4,5-tetrahydrodipicolinate + NADH + H(+). (2) (S)-2,3,4,5-tetrahydrodipicolinate + NADP(+) + H2O = (2S,4S)-4-hydroxy-2,3,4,5-tetrahydrodipicolinate + NADPH + H(+)
- DapF, Diaminopimelate epimerase (COG0253; EC 5.1.1.7): MRU_RS00775 (WP_012954961.1, 287 aa)
  (2S,6S)-2,6-diaminopimelate = meso-2,6-diaminopimelate
- LysA, Diaminopimelate decarboxylase (COG0019; EC 4.1.1.20): MRU_RS00770 (WP_012954960.1, 427 aa)
  meso-2,6-diaminopimelate + H(+) = L-lysine + CO2
- Lys2b, 2-aminoadipate reductase (COG3320; EC 1.2.1.31): MRU_RS00350 (WP_012954876.1, 2687 aa), MRU_RS01800 (WP_012955159.1, 4187 aa)
  (1) (S)-2-amino-6-oxohexanoate + NADP(+) + H2O = L-2-aminoadipate + NADPH + 2 H(+). (2) (S)-2-amino-6-oxohexanoate + NAD(+) + H2O = L-2-aminoadipate + NADH + 2 H(+)
Not found in this genome: DapD (COG2171), AbgB (COG1473), ARO8 (COG1167), LysX (COG0189), Saccharopine reductase (COG1748)
